Biotin biosynthesis in Neisseria animaloris

Class: Cofactor biosynthesis. Proteins placed by automatic annotation (unreviewed entries).

Sub-pathway: 7,8-diaminononanoate from 8-amino-7-oxononanoate (SAM route)
Step 1 of 1: adenosylmethionine--8-amino-7-oxononanoate transaminase (EC 2.6.1.62). Genes: bioA (NCTC12227_00913, A0A448UBE5)
  (8S)-8-amino-7-oxononanoate + S-adenosyl-L-methionine = S-adenosyl-4-methylsulfanyl-2-oxobutanoate + (7R,8S)-7,8-diammoniononanoate [RHEA:16861]

Sub-pathway: biotin from 7,8-diaminononanoate
Step 1 of 2: dethiobiotin synthase (EC 6.3.3.3). Genes: bioD (NCTC12227_00680, A0A3S4XSH8)
  (7R,8S)-7,8-diammoniononanoate + CO2 + ATP = (4R,5S)-dethiobiotin + ADP + phosphate + 3 H(+) [RHEA:15805]
Step 2 of 2: biotin synthase (EC 2.8.1.6). Genes: bioB (NCTC12227_01693, A0A448UDE8)
  (4R,5S)-dethiobiotin + (sulfur carrier)-SH + 2 reduced [2Fe-2S]-[ferredoxin] + 2 S-adenosyl-L-methionine = (sulfur carrier)-H + biotin + 2 5'-deoxyadenosine + 2 L-methionine + 2 oxidized [2Fe-2S]-[ferredoxin] [RHEA:22060]

Not placed at a step:
Member: malonyl-[acyl-carrier protein] O-methyltransferase (EC 2.1.1.197). Genes: bioC (NCTC12227_00976, A0A448UBJ1)
  malonyl-[ACP] + S-adenosyl-L-methionine = malonyl-[ACP] methyl ester + S-adenosyl-L-homocysteine [RHEA:17105]
Member: 8-amino-7-oxononanoate synthase (EC 2.3.1.47). Genes: bioF (NCTC12227_00975, A0A448UBI2)
  6-carboxyhexanoyl-[ACP] + L-alanine + H(+) = (8S)-8-amino-7-oxononanoate + holo-[ACP] + CO2 [RHEA:42288]
